Transport in Alistipes montrealensis
Subsystem of 2834113.3 (emmamglass/ProbioticsAndWomensHealth), a genome-scale metabolic model of Alistipes montrealensis. It holds 46 reactions.
The model file names no subsystems; reactions are grouped by the subsystem or pathway that their identifiers have in BiGG, VMH, KEGG or MetaCyc, so a group may be only a fragment of its pathway.

1. oxaloacetate transport, mitochondrial (rxn09733_c)
   Oxaloacetate [extracellular] + H+ [extracellular] <=> Oxaloacetate [cytosol] + H+ [cytosol]

2. calcium transport via ABC system (rxn10447_c), EC 3.6.3.-
   H2O [extracellular] + Ca2+ [extracellular] + ATP [cytosol] <=> Ca2+ [cytosol] + ADP [cytosol] + Phosphate [cytosol] + H+ [cytosol]

3. Vitamin B6 Transport (Plasma Membrane) (rxn13097_c)
   Pyridoxol [extracellular] <=> Pyridoxol [cytosol]

4. guanosine transport via diffusion (extracellular to periplasm) (rxn08672_c)
   Guanosine [extracellular] <=> Guanosine [cytosol]

5. Light_rxn_2 (rxn31585_c)
   3 Phosphate [extracellular] + 3 ADP [cytosol] + 14 H+ [extracellular] <=> 3 H2O [cytosol] + 3 ATP [cytosol] + 11 H+ [cytosol]

6. D-fructose transport via diffusion (extracellular to periplasm) (rxn08537_c)
   D-Fructose [extracellular] <=> D-Fructose [cytosol]

7. Chloride/Proton Antiport (rxn08233_c)
   2 Cl- [extracellular] + H+ [extracellular] <=> H+ [cytosol] + 2 Cl- [cytosol]

8. Cotransport of L-histidine and H+ (rxn44825_c)
   2 L-Histidine [extracellular] + 2 H+ [extracellular] <=> 2 H+ [cytosol] + 2 L-Histidine [cytosol]

9. Thiamine transport via diffusion (extracellular to periplasm) (rxn09300_c)
   Thiamin [extracellular] <=> Thiamin [cytosol]

10. Sulfite Reductase (methylmenaquinone) (rxn13746_c)
   Sulfite [extracellular] + 3 methymenaquinol 7 [extracellular] <=> 3 methylmenaquinone 7 [cytosol] + 3 H2O [cytosol] + H2S [cytosol]

11. Tetrathionate Reductase (rxn13752_c)
   Tetrathionate [extracellular] + methymenaquinol 7 [extracellular] <=> 2 H2S2O3 [cytosol] + methylmenaquinone 7 [cytosol]

12. TRANS-RXN-227.cm (rxn29082_c)
   Citrulline [extracellular] <=> Citrulline [cytosol]

13. Nonpolar-Amino-Acid-Transporting Atpase (rxn05168_c), EC 3.6.3.22
   L-Valine [extracellular] + H2O [extracellular] + ATP [cytosol] => ADP [cytosol] + Phosphate [cytosol] + H+ [cytosol] + L-Valine [cytosol]

14. Cotransport of L-phenylalanine and H+ (rxn40745_c)
   2 L-Phenylalanine [extracellular] + 2 H+ [extracellular] <=> 2 L-Phenylalanine [cytosol] + 2 H+ [cytosol]

15. Cotransport of L-methionine and H+ (rxn47471_c)
   2 L-Methionine [extracellular] + 2 H+ [extracellular] <=> 2 L-Methionine [cytosol] + 2 H+ [cytosol]

16. Light_rxn_1 (rxn31584_c)
   2 NADPH [cytosol] + O2 [cytosol] + 14 H+ [cytosol] => 2 H2O [extracellular] + 2 NADP [cytosol] + 12 H+ [extracellular]

17. Rxnbwi-115367.Ce (rxn05166_c)
   Co2+ [extracellular] + H2O [extracellular] + ATP [cytosol] <=> ADP [cytosol] + Phosphate [cytosol] + H+ [cytosol] + Co2+ [cytosol]

18. Riboflavin permease (rxn05224_c)
   Riboflavin [extracellular] <=> Riboflavin [cytosol]

19. Cotransport of L-leucine and H+ (rxn46214_c)
   2 L-Leucine [extracellular] + 2 H+ [extracellular] <=> 2 H+ [cytosol] + 2 L-Leucine [cytosol]

20. deoxyadenosine transport via diffusion (extracellular to periplasm) (rxn08293_c)
   Deoxyadenosine [extracellular] <=> Deoxyadenosine [cytosol]

21. deoxycytidine transport via diffusion (extracellular to periplasm) (rxn08317_c)
   Deoxycytidine [extracellular] <=> Deoxycytidine [cytosol]

22. sulfate transport exchange via proton symport (rxn10604_c)
   H+ [extracellular] + Sulfite [extracellular] <=> H+ [cytosol] + Sulfite [cytosol]

23. Monosaccharide-Transporting Atpase (rxn05160_c), EC 3.6.3.17
   D-Ribose [extracellular] + H2O [extracellular] + ATP [cytosol] => ADP [cytosol] + Phosphate [cytosol] + H+ [cytosol] + D-Ribose [cytosol]

24. L-proline transport via ABC system (periplasm) (rxn09187_c), EC 3.6.3.22
   H2O [extracellular] + ATP [cytosol] + L-Proline [extracellular] => ADP [cytosol] + Phosphate [cytosol] + H+ [cytosol] + L-Proline [cytosol]

25. magnesium transport in/out via permease (no H+) (rxn05616_c), EC 1.A.35.-.-
   Mg [extracellular] <=> Mg [cytosol]

26. manganese transport in via permease (no H+) (rxn08947_c)
   Mn2+ [extracellular] <=> Mn2+ [cytosol]

27. Oxaloacetate Decarboxylase (na pump) (rxn30509_c)
   Oxaloacetate [extracellular] + H+ [extracellular] + 2 Na+ [extracellular] <=> 2 Na+ [cytosol] + CO2 [cytosol] + Pyruvate [cytosol]

28. tryptophan uptake (rxn05222_c)
   L-Tryptophan [extracellular] <=> L-Tryptophan [cytosol]

29. Nicotinamide Transport (rxn10867_c)
   Nicotinamide [extracellular] <=> Nicotinamide [cytosol]

30. Nitrogen exchange, diffusion (rxn10577_c)
   N2 [extracellular] <=> N2 [cytosol]

31. Mannose-6-phosphate transport via phosphate antiport (periplasm) (rxn08879_c)
   D-mannose-6-phosphate [extracellular] + 2 Phosphate [extracellular] <=> 2 Phosphate [cytosol] + D-mannose-6-phosphate [cytosol]

32. MAN6P transport in/out via proton symport (rxn05676_c)
   D-mannose-6-phosphate [extracellular] + H+ [extracellular] <=> H+ [cytosol] + D-mannose-6-phosphate [cytosol]

33. Pantothenate sodium symporter (periplasm) (rxn09165_c)
   PAN [extracellular] + Na+ [extracellular] <=> PAN [cytosol] + Na+ [cytosol]

34. ATP phosphohydrolase (polar-amino-acid-importing) (rxn18579_c), EC 3.6.3.21
   H2O [extracellular] + ATP [cytosol] + L-Tyrosine [extracellular] => ADP [cytosol] + Phosphate [cytosol] + H+ [cytosol] + L-Tyrosine [cytosol]

35. TRANS-RXN0-240.cp (rxn29122_c)
   BIOT [extracellular] <=> BIOT [cytosol]

36. Folate Transport (Plasma Membrane) (rxn29888_c)
   Folate [extracellular] <=> Folate [cytosol]

37. sodium independent glutamine/arginine exchange (rxn27379_c)
   L-Arginine [extracellular] + L-Glutamine [extracellular] <=> L-Arginine [cytosol] + L-Glutamine [cytosol]

38. Cotransport of L-glycine and H+ (rxn42058_c)
   2 Glycine [extracellular] + 2 H+ [extracellular] <=> 2 Glycine [cytosol] + 2 H+ [cytosol]

39. Trans-Rxnbwi-115637.Ce.Maizeexp.Thr_Thr (rxn05300_c)
   H+ [extracellular] + L-Threonine [extracellular] <=> H+ [cytosol] + L-Threonine [cytosol]

40. Trans-Rxnbwi-115637.Ce.Maizeexp.Ile_Ile (rxn05244_c)
   H+ [extracellular] + L-Isoleucine [extracellular] <=> H+ [cytosol] + L-Isoleucine [cytosol]

41. Cotransport of L-serine and H+ (rxn42988_c)
   2 L-Serine [extracellular] + 2 H+ [extracellular] <=> 2 L-Serine [cytosol] + 2 H+ [cytosol]

42. aspartate-glutamate peroxisomal shuttle (rxn09865_c)
   L-Glutamate [extracellular] + L-Aspartate [extracellular] <=> L-Glutamate [cytosol] + L-Aspartate [cytosol]

43. Trans-Rxnbwi-115637.Ce.Maizeexp.Asn_Asn (rxn05508_c)
   H+ [extracellular] + L-Asparagine [extracellular] <=> H+ [cytosol] + L-Asparagine [cytosol]

44. Cotransport of L-cysteine and H+ (rxn47074_c)
   2 H+ [extracellular] + 2 L-Cysteine [extracellular] <=> 2 H+ [cytosol] + 2 L-Cysteine [cytosol]

45. L-Lysine Transport Out Via Proton Antiport Reversible (rxn05305_c)
   L-Lysine [extracellular] + H+ [extracellular] <=> L-Lysine [cytosol] + H+ [cytosol]

46. Cotransport of L-alanine and H+ (rxn47859_c)
   2 L-Alanine [extracellular] + 2 H+ [extracellular] <=> 2 L-Alanine [cytosol] + 2 H+ [cytosol]